Organism: Candidatus Amoebophilus asiaticus 5a2, genome GCF_000020565.1 (Bacteroidota); 23 of 67 orthologous groups of one pathway present.

- DusA, tRNA-dihydrouridine synthase (COG0042; EC 1.3.1.91): AASI_RS04195 (WP_012472961.1, 327 aa)
  (1) 5,6-dihydrouridine(20) in tRNA + NADP(+) = uridine(20) in tRNA + NADPH + H(+). (2) 5,6-dihydrouridine(20) in tRNA + NAD(+) = uridine(20) in tRNA + NADH + H(+)
- MiaA, tRNA A37 N6-isopentenylltransferase MiaA (COG0324; EC 2.5.1.75): AASI_RS03370 (WP_012472817.1, 313 aa)
  adenosine(37) in tRNA + dimethylallyl diphosphate = N(6)-dimethylallyladenosine(37) in tRNA + diphosphate
- MiaB, tRNA A37 methylthiotransferase MiaB (COG0621; EC 2.8.4.3): AASI_RS01095 (WP_012472425.1, 441 aa), AASI_RS03150 (WP_012472780.1, 486 aa)
  N(6)-dimethylallyladenosine(37) in tRNA + (sulfur carrier)-SH + AH2 + 2 S-adenosyl-L-methionine = 2-methylsulfanyl-N(6)-dimethylallyladenosine(37) in tRNA + (sulfur carrier)-H + 5'-deoxyadenosine + L-methionine + A + S-adenosyl-L-homocysteine + 2 H(+)
- TsaB, tRNA A37 threonylcarbamoyladenosine modification protein TsaB (COG1214): AASI_RS01795 (WP_012472542.1, 228 aa)
- TsaC, tRNA A37 threonylcarbamoyladenosine synthetase subunit TsaC/SUA5/YrdC (COG0009; EC 2.7.7.87): AASI_RS03795 (WP_316936670.1, 329 aa)
  L-threonine + hydrogencarbonate + ATP = L-threonylcarbamoyladenylate + diphosphate + H2O
- TsaD, tRNA A37 threonylcarbamoyltransferase TsaD (COG0533; EC 2.3.1.234): AASI_RS00780 (WP_012472372.1, 337 aa)
  L-threonylcarbamoyladenylate + adenosine(37) in tRNA = N(6)-L-threonylcarbamoyladenosine(37) in tRNA + AMP + H(+)
- TsaE, tRNA A37 threonylcarbamoyladenosine biosynthesis protein TsaE (COG0802): AASI_RS00590 (WP_012472339.1, 150 aa)
- TrmD, tRNA G37 N-methylase TrmD (COG0336; EC 2.1.1.228): AASI_RS00050 (WP_012472239.1, 231 aa)
  guanosine(37) in tRNA + S-adenosyl-L-methionine = N(1)-methylguanosine(37) in tRNA + S-adenosyl-L-homocysteine + H(+)
- MnmA, tRNA U34 2-thiouridine synthase MnmA/TrmU, contains the PP-loop ATPase domain (COG0482; EC 2.8.1.13): AASI_RS06155 (WP_012473282.1, 376 aa)
  S-sulfanyl-L-cysteinyl-[protein] + uridine(34) in tRNA + AH2 + ATP = 2-thiouridine(34) in tRNA + L-cysteinyl-[protein] + A + AMP + diphosphate + H(+)
- MnmE, tRNA U34 5-carboxymethylaminomethyl modifying GTPase MnmE/TrmE (COG0486): AASI_RS06160 (WP_012473283.1, 455 aa)
- MnmG, tRNA U34 5-carboxymethylaminomethyl modifying enzyme MnmG/GidA (COG0445): AASI_RS01360 (WP_012472475.1, 621 aa)
- PcnB, tRNA nucleotidyltransferase/poly(A) polymerase (COG0617; EC 2.7.7.72): AASI_RS04460 (WP_012473006.1, 474 aa)
  a tRNA precursor + 2 CTP + ATP = a tRNA with a 3' CCA end + 3 diphosphate
- QueA, S-adenosylmethionine:tRNA-ribosyltransferase-isomerase (queuine synthetase) (COG0809; EC 2.4.99.17): AASI_RS04010 (WP_012472927.1, 348 aa)
  7-aminomethyl-7-carbaguanosine(34) in tRNA + S-adenosyl-L-methionine = epoxyqueuosine(34) in tRNA + adenine + L-methionine + 2 H(+)
- SpoU, tRNA G18 (ribose-2'-O)-methylase SpoU (COG0566; EC 2.1.1.34): AASI_RS03390 (WP_238541601.1, 261 aa), AASI_RS03940 (WP_012472915.1, 177 aa), AASI_RS05965 (WP_012473251.1, 246 aa)
  guanosine(18) in tRNA + S-adenosyl-L-methionine = 2'-O-methylguanosine(18) in tRNA + S-adenosyl-L-homocysteine + H(+)
- TadA, tRNA(Arg) A34 adenosine deaminase TadA (COG0590; EC 3.5.4.33): AASI_RS01135 (WP_012472433.1, 155 aa)
  adenosine(34) in tRNA + H2O + H(+) = inosine(34) in tRNA + NH4(+)
- RluF, tRNA(Tyr)-35 pseudouridylate synthase RluF (COG1187): AASI_RS02185 (WP_012472609.1, 252 aa)
- Tgt, Queuine/archaeosine tRNA-ribosyltransferase (COG0343; EC 2.4.2.29): AASI_RS00135 (WP_012472255.1, 374 aa)
  7-aminomethyl-7-carbaguanine + guanosine(34) in tRNA = 7-aminomethyl-7-carbaguanosine(34) in tRNA + guanine
- TilS, tRNA(Ile)-lysidine synthase TilS/MesJ or tRNA-C32 2-thiocytidine synthase TtcA (COG0037; EC 6.3.4.19;EC 2.8.1.-): AASI_RS06145 (WP_012473280.1, 454 aa)
  cytidine(34) in tRNA(Ile2) + L-lysine + ATP = lysidine(34) in tRNA(Ile2) + AMP + diphosphate + H(+)
- TrmA, tRNA/tmRNA/rRNA uracil-C5-methylase, TrmA/RlmC/RlmD family (COG2265; EC 2.1.1.35;EC 2.1.1.189;EC 2.1.1.190): AASI_RS00020 (WP_012472234.1, 468 aa)
  uridine(54) in tRNA + S-adenosyl-L-methionine = 5-methyluridine(54) in tRNA + S-adenosyl-L-homocysteine + H(+); uridine(747) in 23S rRNA + S-adenosyl-L-methionine = 5-methyluridine(747) in 23S rRNA + S-adenosyl-L-homocysteine + H(+); uridine(1939) in 23S rRNA + S-adenosyl-L-methionine = 5-methyluridine(1939) in 23S rRNA + S-adenosyl-L-homocysteine + H(+)
- TapT, tRNA-U47 aminocarboxypropyltransferase TapT (COG1187; EC:2.5.1.25): AASI_RS02185 (WP_012472609.1, 252 aa)
  a uridine in tRNA + S-adenosyl-L-methionine = a 3-[(3S)-3-amino-3-carboxypropyl]uridine in tRNA + S-methyl-5'-thioadenosine + H(+)
- TrmR, tRNA 5-hydroxyU34 O-methylase TrmR/YrrM (COG4122; EC 2.1.1.-): AASI_RS02905 (WP_012472735.1, 215 aa)
- TruA, tRNA-U38,U39,U40 pseudouridine synthase TruA (COG0101; EC 5.4.99.12): AASI_RS00235 (WP_012472273.1, 253 aa)
  uridine(38/39/40) in tRNA = pseudouridine(38/39/40) in tRNA
- TruB, tRNA-U55 pseudouridine synthase TruB (COG0130; EC 5.4.99.25): AASI_RS01980 (WP_012472569.1, 230 aa)
  uridine(55) in tRNA = pseudouridine(55) in tRNA
Not found in this genome: MiaE (COG4445), TcdA (COG1179), Bud32 (COG3642), Pcc1 (COG2892), Trm11 (COG1041), TrmB (COG0220), MnmC (COG4121), QueC (COG0603), QueD (COG0720), QueE (COG0602), QueFC (COG0780), QueG (COG1600), CCA1 (COG1746), Cgi121 (COG1617), Gcd14 (COG2519), Pus10 (COG1258), SEN2 (COG1676), SelU (COG2603), Tan1 (COG1818), Thg1 (COG4021), TiaS (COG1571), TmcA (COG1444), TmcAL (COG1323), Trl1 (COG5324), Trm4 (COG0144), Trm5 (COG2520), Trm7 (COG0293), TrmFO (COG1206), TrmJ (COG0565), Dcm (COG0270), CmoB (COG0500), CmoM (COG2227), TrmK (COG2384), TrmL (COG0219), TrmN6 (COG4123), TrmO (COG1720), TrmY (COG1901), Trm1 (COG1867), Trm10 (COG2419), Trm14 (COG0116), TruD (COG0585), Tyw1 (COG0731), Tyw3 (COG1590),  (COG2117)

Pathway or system: tRNA modification.
